Purine metabolism in Micromonospora chersina DSM 44151
Subsystem of EMBL GEMs Micromonospora chersina DSM 44151, a genome-scale metabolic model of Micromonospora chersina DSM 44151. It holds 3 reactions and 1 gene.
The model file names no subsystems; reactions are grouped by the subsystem or pathway that their identifiers have in BiGG, VMH, KEGG or MetaCyc, so a group may be only a fragment of its pathway.

1. AICART2, EC 6.3.4.23
   5-Amino-1-(5-Phospho-D-ribosyl)imidazole-4-carboxamide + ATP + Formate -> ADP + 5-Formamido-1-(5-phospho-D-ribosyl)imidazole-4-carboxamide + Phosphate  (cytosol)

2. Deoxyadenosine kinase (DADNK), EC 2.7.1.76
   ATP + Deoxyadenosine -> ADP + DAMP + H+  (cytosol)

3. Nucleoside diphosphate kinase  ATPIDP (NDPK9), EC 2.7.4.6
   ATP + IDP -> ADP + ITP  (cytosol)
   Genes: ndk [WP_091319140_1]